A KEGG organism pathway
Organism: Francisella hispaniensis 3523 (Prokaryotes > Bacteria > other Gammaproteobacteria > Francisella)
Genes are placed on KEGG's reference pathway by orthology. The organism may not use every step.

Genes:
  FN3523_1343: Long-chain-fatty-acid--CoA ligase [K01897; EC 6.2.1.3]
  FN3523_1502: Long-chain-fatty-acid--CoA ligase [K01897; EC 6.2.1.3]
  Isocitrate dehydrogenase [NADP] (FN3523_1500): Monomeric isocitrate dehydrogenase [NADP] [K00031; EC 1.1.1.42]
  FN3523_0370: Superoxide dismutase [Cu-Zn] precursor [K04565; EC 1.15.1.1]
  FN3523_1702: Superoxide dismutase (Fe) [K04564; EC 1.15.1.1]

This pathway is Peroxisome - Francisella hispaniensis 3523.
KEGG pathway fcn04146
Class: Cellular Processes > Transport and catabolism
